Organism: Brachyspira intermedia PWSA, genome GCF_000223215.1 (Spirochaetota); 6 of 12 orthologous groups of one pathway present.

- ModA, ABC-type molybdate transport system, periplasmic component (COG0725): BINT_RS01060 (WP_041177140.1, 258 aa), BINT_RS06835 (WP_014487827.1, 263 aa)
- ModB, ABC-type molybdate transport system, permease component (COG4149): BINT_RS06830 (WP_014487826.1, 222 aa)
- MoaA, GTP 3',8-cyclase MoaA (COG2896; EC 4.1.99.22): BINT_RS06860 (WP_014487832.1, 265 aa), BINT_RS07195 (WP_041177329.1, 405 aa)
  GTP + AH2 + S-adenosyl-L-methionine = (8S)-3',8-cyclo-7,8-dihydroguanosine 5'-triphosphate + 5'-deoxyadenosine + L-methionine + A + H(+)
- MoaC, Molybdenum cofactor biosynthesis enzyme MoaC (COG0315; EC 4.6.1.17): BINT_RS06865 (WP_014487833.1, 149 aa)
  (8S)-3',8-cyclo-7,8-dihydroguanosine 5'-triphosphate = cyclic pyranopterin phosphate + diphosphate
- MoeA, Molybdopterin Mo-transferase (COG0303; EC 2.10.1.1): BINT_RS06855 (WP_014487831.1, 406 aa)
  adenylyl-molybdopterin + molybdate = Mo-molybdopterin + AMP + H(+)
- MoaB, Molybdopterin adenylyltransferase MoaB/MogA (COG0521; EC 2.7.7.75): BINT_RS06840 (WP_014487828.1, 158 aa)
  molybdopterin + ATP + H(+) = adenylyl-molybdopterin + diphosphate
Not found in this genome: ModC (COG4148), MoaE (COG0314), MoaD (COG1977), MobA (COG0746), MobB (COG1763), ThiF (COG0476)

Pathway or system: Molybdopterin biosynthesis.
